One subsystem of EMBL GEMs Geodermatophilus pulveris DSM 46839, a genome-scale metabolic model of Geodermatophilus pulveris DSM 46839: 3 reactions and 4 genes.
The model file names no subsystems; reactions are grouped by the subsystem or pathway that their identifiers have in BiGG, VMH, KEGG or MetaCyc, so a group may be only a fragment of its pathway.

reaction | equation | compartment | EC | gene rule | PMID
Beta-glucosidase | H2O + Cellobiose => 2 D-Glucose | cytosol | 3.2.1.74 | WP_089304796.1 | -
Alpha glucosidase | H2O + Maltose => 2 D-Glucose | cytosol | 3.2.1.20 | WP_089306789.1 or WP_089307016.1 | -
Maltose phosphorylase | Maltose + Phosphate => D-Glucose + Beta D Glucose 1 phosphate | cytosol | 2.4.1.8 | WP_089304106.1 | -

Genes: WP_089304796.1, WP_089306789.1, WP_089307016.1, WP_089304106.1

Subsystem: Starch and sucrose metabolism